# Fatty acid biosynthesis - Sphingopyxis alaskensis
KEGG pathway sal00061
Organism: Sphingopyxis alaskensis (Prokaryotes > Bacteria > Alphaproteobacteria > Sphingopyxis)
Genes are placed on KEGG's reference pathway by orthology. The organism may not use every step.
Class: Metabolism > Lipid metabolism

## Fatty acid biosynthesis, elongation (module M00083, complete in this genome)
(1) Acetyl-[acyl-carrier protein] + Malonyl-[acyl-carrier protein] => Acetoacetyl-[acp]. Acetyl-[acyl-carrier protein] + Malonyl-[acyl-carrier protein] <=> Acetoacetyl-[acp] + CO2 + Acyl-carrier protein (R04355, EC 2.3.1.179). Catalysed by 3-oxoacyl-[acyl-carrier-protein] synthase II: Sala_0281.
(2) Acetoacetyl-[acp] <=> (3R)-3-Hydroxybutanoyl-[acyl-carrier protein]. (3R)-3-Hydroxybutanoyl-[acyl-carrier protein] + NADP+ <=> Acetoacetyl-[acp] + NADPH + H+ (R04533, EC 1.1.1.100). Catalysed by 3-oxoacyl-[acyl-carrier protein] reductase: Sala_1896, Sala_0882, Sala_0883, Sala_0879, Sala_0880, Sala_0555, Sala_1855.
(3) (3R)-3-Hydroxybutanoyl-[acyl-carrier protein] <=> But-2-enoyl-[acyl-carrier protein]. (3R)-3-Hydroxybutanoyl-[acyl-carrier protein] <=> But-2-enoyl-[acyl-carrier protein] + H2O (R04428, EC 4.2.1.59). Catalysed by 3-hydroxyacyl-[acyl-carrier-protein] dehydratase: Sala_1950.
(4) But-2-enoyl-[acyl-carrier protein] <=> Butyryl-[acp]. Butyryl-[acp] + NAD+ <=> But-2-enoyl-[acyl-carrier protein] + NADH + H+ (R04429, EC 1.3.1.9). Catalysed by enoyl-[acyl-carrier protein] reductase I: Sala_0657; enoyl-[acyl-carrier protein] reductase II: Sala_2147. Alternatively: Butyryl-[acp] + NADP+ <=> But-2-enoyl-[acyl-carrier protein] + NADPH + H+ (R04430, EC 1.3.1.10). Catalysed by enoyl-[acyl-carrier protein] reductase I: Sala_0657.
(5) Butyryl-[acp] + Malonyl-[acyl-carrier protein] => 3-Oxohexanoyl-[acp]. Butyryl-[acp] + Malonyl-[acyl-carrier protein] <=> 3-Oxohexanoyl-[acp] + CO2 + Acyl-carrier protein (R04952, EC 2.3.1.179). Catalysed by 3-oxoacyl-[acyl-carrier-protein] synthase II: Sala_0281.
(6) 3-Oxohexanoyl-[acp] <=> (3R)-3-Hydroxyhexanoyl-[acyl-carrier protein]. (3R)-3-Hydroxyhexanoyl-[acyl-carrier protein] + NADP+ <=> 3-Oxohexanoyl-[acp] + NADPH + H+ (R04953, EC 1.1.1.100). Catalysed by 3-oxoacyl-[acyl-carrier protein] reductase: Sala_1896, Sala_0882, Sala_0883, Sala_0879, Sala_0880, Sala_0555, Sala_1855.
(7) (3R)-3-Hydroxyhexanoyl-[acyl-carrier protein] <=> trans-Hex-2-enoyl-[acp]. (3R)-3-Hydroxyhexanoyl-[acyl-carrier protein] <=> trans-Hex-2-enoyl-[acp] + H2O (R04954, EC 4.2.1.59). Catalysed by 3-hydroxyacyl-[acyl-carrier-protein] dehydratase: Sala_1950.
(8) trans-Hex-2-enoyl-[acp] <=> Hexanoyl-[acp]. Hexanoyl-[acp] + NAD+ <=> trans-Hex-2-enoyl-[acp] + NADH + H+ (R04955, EC 1.3.1.9). Catalysed by enoyl-[acyl-carrier protein] reductase I: Sala_0657; enoyl-[acyl-carrier protein] reductase II: Sala_2147. Alternatively: Hexanoyl-[acp] + NADP+ <=> trans-Hex-2-enoyl-[acp] + NADPH + H+ (R04956, EC 1.3.1.10). Catalysed by enoyl-[acyl-carrier protein] reductase I: Sala_0657.
(9) Hexanoyl-[acp] + Malonyl-[acyl-carrier protein] => 3-Oxooctanoyl-[acp]. Hexanoyl-[acp] + Malonyl-[acyl-carrier protein] <=> 3-Oxooctanoyl-[acp] + CO2 + Acyl-carrier protein (R04957, EC 2.3.1.179). Catalysed by 3-oxoacyl-[acyl-carrier-protein] synthase II: Sala_0281.
(10) 3-Oxooctanoyl-[acp] <=> (3R)-3-Hydroxyoctanoyl-[acyl-carrier protein]. (3R)-3-Hydroxyoctanoyl-[acyl-carrier protein] + NADP+ <=> 3-Oxooctanoyl-[acp] + NADPH + H+ (R04536, EC 1.1.1.100). Catalysed by 3-oxoacyl-[acyl-carrier protein] reductase: Sala_1896, Sala_0882, Sala_0883, Sala_0879, Sala_0880, Sala_0555, Sala_1855.
(11) (3R)-3-Hydroxyoctanoyl-[acyl-carrier protein] <=> trans-Oct-2-enoyl-[acp]. (3R)-3-Hydroxyoctanoyl-[acyl-carrier protein] <=> trans-Oct-2-enoyl-[acp] + H2O (R04537, EC 4.2.1.59). Catalysed by 3-hydroxyacyl-[acyl-carrier-protein] dehydratase: Sala_1950.
(12) trans-Oct-2-enoyl-[acp] <=> Octanoyl-[acp]. Octanoyl-[acp] + NAD+ <=> trans-Oct-2-enoyl-[acp] + NADH + H+ (R04958, EC 1.3.1.9). Catalysed by enoyl-[acyl-carrier protein] reductase I: Sala_0657; enoyl-[acyl-carrier protein] reductase II: Sala_2147. Alternatively: Octanoyl-[acp] + NADP+ <=> trans-Oct-2-enoyl-[acp] + NADPH + H+ (R04959, EC 1.3.1.10). Catalysed by enoyl-[acyl-carrier protein] reductase I: Sala_0657.
(13) Octanoyl-[acp] + Malonyl-[acyl-carrier protein] => 3-Oxodecanoyl-[acp]. Octanoyl-[acp] + Malonyl-[acyl-carrier protein] <=> 3-Oxodecanoyl-[acp] + CO2 + Acyl-carrier protein (R04960, EC 2.3.1.179). Catalysed by 3-oxoacyl-[acyl-carrier-protein] synthase II: Sala_0281.
(14) 3-Oxodecanoyl-[acp] <=> (3R)-3-Hydroxydecanoyl-[acyl-carrier protein]. (3R)-3-Hydroxydecanoyl-[acyl-carrier protein] + NADP+ <=> 3-Oxodecanoyl-[acp] + NADPH (R04534, EC 1.1.1.100). Catalysed by 3-oxoacyl-[acyl-carrier protein] reductase: Sala_1896, Sala_0882, Sala_0883, Sala_0879, Sala_0880, Sala_0555, Sala_1855.
(15) (3R)-3-Hydroxydecanoyl-[acyl-carrier protein] <=> trans-Dec-2-enoyl-[acp]. (3R)-3-Hydroxydecanoyl-[acyl-carrier protein] <=> trans-Dec-2-enoyl-[acp] + H2O (R04535, EC 4.2.1.59). Catalysed by 3-hydroxyacyl-[acyl-carrier-protein] dehydratase: Sala_1950.
(16) trans-Dec-2-enoyl-[acp] <=> Decanoyl-[acp]. Decanoyl-[acp] + NAD+ <=> trans-Dec-2-enoyl-[acp] + NADH + H+ (R04961, EC 1.3.1.9). Catalysed by enoyl-[acyl-carrier protein] reductase I: Sala_0657; enoyl-[acyl-carrier protein] reductase II: Sala_2147. Alternatively: Decanoyl-[acp] + NADP+ <=> trans-Dec-2-enoyl-[acp] + NADPH + H+ (R04962, EC 1.3.1.10). Catalysed by enoyl-[acyl-carrier protein] reductase I: Sala_0657.
(17) Decanoyl-[acp] + Malonyl-[acyl-carrier protein] => 3-Oxododecanoyl-[acp]. Decanoyl-[acp] + Malonyl-[acyl-carrier protein] <=> 3-Oxododecanoyl-[acp] + CO2 + Acyl-carrier protein (R04963, EC 2.3.1.179). Catalysed by 3-oxoacyl-[acyl-carrier-protein] synthase II: Sala_0281.
(18) 3-Oxododecanoyl-[acp] <=> (3R)-3-Hydroxydodecanoyl-[acyl-carrier protein]. (3R)-3-Hydroxydodecanoyl-[acyl-carrier protein] + NADP+ <=> 3-Oxododecanoyl-[acp] + NADPH + H+ (R04964, EC 1.1.1.100). Catalysed by 3-oxoacyl-[acyl-carrier protein] reductase: Sala_1896, Sala_0882, Sala_0883, Sala_0879, Sala_0880, Sala_0555, Sala_1855.
(19) (3R)-3-Hydroxydodecanoyl-[acyl-carrier protein] <=> trans-Dodec-2-enoyl-[acp]. (3R)-3-Hydroxydodecanoyl-[acyl-carrier protein] <=> trans-Dodec-2-enoyl-[acp] + H2O (R04965, EC 4.2.1.59). Catalysed by 3-hydroxyacyl-[acyl-carrier-protein] dehydratase: Sala_1950.
(20) trans-Dodec-2-enoyl-[acp] <=> Dodecanoyl-[acyl-carrier protein]. Dodecanoyl-[acyl-carrier protein] + NAD+ <=> trans-Dodec-2-enoyl-[acp] + NADH + H+ (R04724, EC 1.3.1.9). Catalysed by enoyl-[acyl-carrier protein] reductase I: Sala_0657; enoyl-[acyl-carrier protein] reductase II: Sala_2147. Alternatively: Dodecanoyl-[acyl-carrier protein] + NADP+ <=> trans-Dodec-2-enoyl-[acp] + NADPH + H+ (R04725, EC 1.3.1.10). Catalysed by enoyl-[acyl-carrier protein] reductase I: Sala_0657.
(21) Dodecanoyl-[acyl-carrier protein] + Malonyl-[acyl-carrier protein] => 3-Oxotetradecanoyl-[acp]. Dodecanoyl-[acyl-carrier protein] + Malonyl-[acyl-carrier protein] <=> 3-Oxotetradecanoyl-[acp] + CO2 + Acyl-carrier protein (R04726, EC 2.3.1.179). Catalysed by 3-oxoacyl-[acyl-carrier-protein] synthase II: Sala_0281.
(22) 3-Oxotetradecanoyl-[acp] <=> (3R)-3-Hydroxytetradecanoyl-[acyl-carrier protein]. (3R)-3-Hydroxytetradecanoyl-[acyl-carrier protein] + NADP+ <=> 3-Oxotetradecanoyl-[acp] + NADPH + H+ (R04566, EC 1.1.1.100). Catalysed by 3-oxoacyl-[acyl-carrier protein] reductase: Sala_1896, Sala_0882, Sala_0883, Sala_0879, Sala_0880, Sala_0555, Sala_1855.
(23) (3R)-3-Hydroxytetradecanoyl-[acyl-carrier protein] <=> trans-Tetradec-2-enoyl-[acp]. (3R)-3-Hydroxytetradecanoyl-[acyl-carrier protein] <=> trans-Tetradec-2-enoyl-[acp] + H2O (R04568, EC 4.2.1.59). Catalysed by 3-hydroxyacyl-[acyl-carrier-protein] dehydratase: Sala_1950.
(24) trans-Tetradec-2-enoyl-[acp] <=> Tetradecanoyl-[acp]. Tetradecanoyl-[acp] + NAD+ <=> trans-Tetradec-2-enoyl-[acp] + NADH + H+ (R04966, EC 1.3.1.9). Catalysed by enoyl-[acyl-carrier protein] reductase I: Sala_0657; enoyl-[acyl-carrier protein] reductase II: Sala_2147. Alternatively: Tetradecanoyl-[acp] + NADP+ <=> trans-Tetradec-2-enoyl-[acp] + NADPH + H+ (R04967, EC 1.3.1.10). Catalysed by enoyl-[acyl-carrier protein] reductase I: Sala_0657.
(25) Tetradecanoyl-[acp] + Malonyl-[acyl-carrier protein] => 3-Oxohexadecanoyl-[acp]. Tetradecanoyl-[acp] + Malonyl-[acyl-carrier protein] <=> 3-Oxohexadecanoyl-[acp] + CO2 + Acyl-carrier protein (R04968, EC 2.3.1.179). Catalysed by 3-oxoacyl-[acyl-carrier-protein] synthase II: Sala_0281.
(26) 3-Oxohexadecanoyl-[acp] <=> (3R)-3-Hydroxypalmitoyl-[acyl-carrier protein]. (3R)-3-Hydroxypalmitoyl-[acyl-carrier protein] + NADP+ <=> 3-Oxohexadecanoyl-[acp] + NADPH + H+ (R04543, EC 1.1.1.100). Catalysed by 3-oxoacyl-[acyl-carrier protein] reductase: Sala_1896, Sala_0882, Sala_0883, Sala_0879, Sala_0880, Sala_0555, Sala_1855.
(27) (3R)-3-Hydroxypalmitoyl-[acyl-carrier protein] <=> trans-Hexadec-2-enoyl-[acp]. (3R)-3-Hydroxypalmitoyl-[acyl-carrier protein] <=> trans-Hexadec-2-enoyl-[acp] + H2O (R04544, EC 4.2.1.59). Catalysed by 3-hydroxyacyl-[acyl-carrier-protein] dehydratase: Sala_1950.
(28) trans-Hexadec-2-enoyl-[acp] <=> Hexadecanoyl-[acp]. Hexadecanoyl-[acp] + NAD+ <=> trans-Hexadec-2-enoyl-[acp] + NADH + H+ (R04969, EC 1.3.1.9). Catalysed by enoyl-[acyl-carrier protein] reductase I: Sala_0657; enoyl-[acyl-carrier protein] reductase II: Sala_2147. Alternatively: Hexadecanoyl-[acp] + NADP+ <=> trans-Hexadec-2-enoyl-[acp] + NADPH + H+ (R04970, EC 1.3.1.10). Catalysed by enoyl-[acyl-carrier protein] reductase I: Sala_0657.

## Fatty acid biosynthesis, initiation (module M00082, complete in this genome)
(1) Acetyl-CoA <=> Malonyl-CoA. ATP + Acetyl-CoA + HCO3- <=> ADP + Orthophosphate + Malonyl-CoA (R00742, EC 6.4.1.2). Catalysed by acetyl-CoA carboxylase, biotin carboxylase subunit: Sala_1439; acetyl-CoA carboxylase carboxyl transferase subunit alpha: Sala_1796; acetyl-CoA carboxylase carboxyl transferase subunit beta: Sala_1062; acetyl-CoA carboxylase biotin carboxyl carrier protein: Sala_1438.
(2) Malonyl-CoA => Malonyl-[acyl-carrier protein]. Malonyl-CoA + Acyl-carrier protein <=> CoA + Malonyl-[acyl-carrier protein] (R01626, EC 2.3.1.39). Catalysed by [acyl-carrier-protein] S-malonyltransferase: Sala_1897, Sala_2961.
(3) From the substrate of step 1: Acetyl-CoA => Acetyl-[acyl-carrier protein]. Reaction R01624. No gene is listed for this step.
(4) Acetyl-[acyl-carrier protein] + Malonyl-[acyl-carrier protein] => Acetoacetyl-[acp]. Reaction R04355 (Sala_0281), as in step 1 of module M00083.
Alternative to steps 3-4: Acetyl-CoA + Malonyl-[acyl-carrier protein] => Acetoacetyl-[acp]. Acetyl-CoA + Malonyl-[acyl-carrier protein] <=> Acetoacetyl-[acp] + CoA + CO2 (R10707, EC 2.3.1.180). Catalysed by 3-oxoacyl-[acyl-carrier-protein] synthase III: Sala_1418.

## Further reactions
Hexadecanoic acid => Palmitoyl-CoA. ATP + Hexadecanoic acid + CoA <=> AMP + Palmitoyl-CoA + Diphosphate (R01280, EC 6.2.1.3). Catalysed by long-chain-fatty-acid---CoA ligase: Sala_0169, Sala_0682, Sala_0881, Sala_3218.
Acyl-[acyl-carrier protein] + Malonyl-[acyl-carrier protein] => 3-Oxoacyl-[acyl-carrier protein]. Acyl-[acyl-carrier protein] + Malonyl-[acyl-carrier protein] <=> 3-Oxoacyl-[acyl-carrier protein] + CO2 + Acyl-carrier protein (R02768, EC 2.3.1.179). Catalysed by 3-oxoacyl-[acyl-carrier-protein] synthase II: Sala_0281.
3-Oxoacyl-[acyl-carrier protein] <=> (3R)-3-Hydroxyacyl-[acyl-carrier protein]. (3R)-3-Hydroxyacyl-[acyl-carrier protein] + NADP+ <=> 3-Oxoacyl-[acyl-carrier protein] + NADPH + H+ (R02767, EC 1.1.1.100). Catalysed by 3-oxoacyl-[acyl-carrier protein] reductase: Sala_1896, Sala_0882, Sala_0883, Sala_0879, Sala_0880, Sala_0555, Sala_1855.
(3R)-3-Hydroxyacyl-[acyl-carrier protein] <=> trans-2,3-Dehydroacyl-[acyl-carrier protein]. (3R)-3-Hydroxyacyl-[acyl-carrier protein] <=> trans-2,3-Dehydroacyl-[acyl-carrier protein] + H2O (R10208, EC 4.2.1.59). Catalysed by 3-hydroxyacyl-[acyl-carrier-protein] dehydratase: Sala_1950.
trans-2,3-Dehydroacyl-[acyl-carrier protein] <=> Acyl-[acyl-carrier protein]. Acyl-[acyl-carrier protein] + NAD+ <=> trans-2,3-Dehydroacyl-[acyl-carrier protein] + NADH + H+ (R01403, EC 1.3.1.9). Catalysed by enoyl-[acyl-carrier protein] reductase I: Sala_0657; enoyl-[acyl-carrier protein] reductase II: Sala_2147.
trans-2,3-Dehydroacyl-[acyl-carrier protein] <=> Acyl-[acyl-carrier protein]. Acyl-[acyl-carrier protein] + NADP+ <=> trans-2,3-Dehydroacyl-[acyl-carrier protein] + NADPH + H+ (R01404, EC 1.3.1.10). Catalysed by enoyl-[acyl-carrier protein] reductase I: Sala_0657.
Hexadecanoyl-[acp] + Malonyl-[acyl-carrier protein] => 3-Oxostearoyl-[acp]. Hexadecanoyl-[acp] + Malonyl-[acyl-carrier protein] <=> 3-Oxostearoyl-[acp] + Acyl-carrier protein + CO2 (R07762, EC 2.3.1.179). Catalysed by 3-oxoacyl-[acyl-carrier-protein] synthase II: Sala_0281.
3-Oxostearoyl-[acp] <=> (3R)-3-Hydroxyoctadecanoyl-[acyl-carrier protein]. 3-Oxostearoyl-[acp] + NADPH + H+ <=> (3R)-3-Hydroxyoctadecanoyl-[acyl-carrier protein] + NADP+ (R07763, EC 1.1.1.100). Catalysed by 3-oxoacyl-[acyl-carrier protein] reductase: Sala_1896, Sala_0882, Sala_0883, Sala_0879, Sala_0880, Sala_0555, Sala_1855.
(3R)-3-Hydroxyoctadecanoyl-[acyl-carrier protein] <=> (2E)-Octadecenoyl-[acp]. (3R)-3-Hydroxyoctadecanoyl-[acyl-carrier protein] <=> (2E)-Octadecenoyl-[acp] + H2O (R07764, EC 2.3.1.-, 4.2.1.-). Catalysed by 3-hydroxyacyl-[acyl-carrier-protein] dehydratase: Sala_1950.
(2E)-Octadecenoyl-[acp] <=> Octadecanoyl-[acyl-carrier protein]. (2E)-Octadecenoyl-[acp] + NADH + H+ <=> Octadecanoyl-[acyl-carrier protein] + NAD+ (R07765, EC 1.3.1.9). Catalysed by enoyl-[acyl-carrier protein] reductase I: Sala_0657; enoyl-[acyl-carrier protein] reductase II: Sala_2147.
Long-chain fatty acid => Long-chain acyl-CoA. ATP + Long-chain fatty acid + CoA <=> AMP + Diphosphate + Long-chain acyl-CoA (R00390, EC 6.2.1.3). Catalysed by long-chain-fatty-acid---CoA ligase: Sala_0169, Sala_0682, Sala_0881, Sala_3218.

## Other genes on the map
Sala_0280: acyl carrier protein [K02078]
Sala_1932: conserved hypothetical protein [K02078]
Sala_2170: hypothetical protein [K02078]

## Modules complete in this genome
beta-Oxidation, acyl-CoA synthesis (M00086)
Fatty acid biosynthesis, initiation (M00082)
Fatty acid biosynthesis, elongation (M00083)
